# RNA polymerase - Hypericibacter adhaerens
KEGG pathway hadh03020
Organism: Hypericibacter adhaerens (Prokaryotes > Bacteria > Alphaproteobacteria > Hypericibacter)
Derived from the reference map by orthology, which does not show that the pathway is active here.
Class: Genetic Information Processing > Transcription

[Genes]
- rpoB (FRZ61_18060): DNA-directed RNA polymerase subunit beta [K03043; EC 2.7.7.6]
- rpoC (FRZ61_18070): DNA-directed RNA polymerase subunit beta' [K03046; EC 2.7.7.6]
- rpoA (FRZ61_18370): DNA-directed RNA polymerase subunit alpha [K03040; EC 2.7.7.6]
- FRZ61_27040: hypothetical protein [K03060; EC 2.7.7.6]
- FRZ61_31940: hypothetical protein [K03060; EC 2.7.7.6]
